D-ribose degradation in Channa argus

Class: Carbohydrate metabolism. Proteins placed by automatic annotation (unreviewed entries).

Sub-pathway: D-ribose 5-phosphate from beta-D-ribopyranose
Step 2 of 2: ribokinase (EC 2.7.1.15). Genes: RBKS (EXN66_Car017193, A0A6G1QG25)
  D-ribose + ATP = D-ribose 5-phosphate + ADP + H(+) [RHEA:13697]
